Pathway: beta-Alanine metabolism - Brachybacterium avium
KEGG pathway brv00410
Organism: Brachybacterium avium (Prokaryotes > Bacteria > Actinomycetota > Brachybacterium)
The steps and any description are KEGG's general ones. This genome's genes are matched to them by orthology.
Only part of this genome's gene assignments is listed here.
Class: Metabolism > Metabolism of other amino acids

## Reactions
  Propanoyl-CoA <=> Propenoyl-CoA. Propanoyl-CoA + Oxygen <=> Propenoyl-CoA + Hydrogen peroxide (R12356, EC 1.3.3.6). Catalysed by acyl-CoA oxidase: CFK39_04115.
